Organism: Carpinus fangiana
Source: MapMan bin assignment (PLAZA 5.0)

Genes assigned to this bin (2):
- Cfa001637
- Cfa009265

MapMan bin: Cytoskeleton organisation > actin and tubulin folding > CCT chaperonin folding complex > subunit epsilon (CCT5)
Identifier: 20.3.1.5
Parent bin: Cytoskeleton organisation > actin and tubulin folding > CCT chaperonin folding complex
